AMP biosynthesis via de novo pathway in Ehrlichia muris AS145

Class: Purine metabolism. Proteins placed by automatic annotation (unreviewed entries).

Sub-pathway: AMP from IMP
Step 1 of 2: adenylosuccinate synthase (EC 6.3.4.4). Genes: purA (EMUR_02965, V9R995)
  IMP + L-aspartate + GTP = N(6)-(1,2-dicarboxyethyl)-AMP + GDP + phosphate + 2 H(+) [RHEA:15753]
Step 2 of 2: adenylosuccinate lyase (EC 4.3.2.2). Genes: EMUR_01215 (V9R5P5)
  N(6)-(1,2-dicarboxyethyl)-AMP = fumarate + AMP [RHEA:16853]
  (2S)-2-[5-amino-1-(5-phospho-beta-D-ribosyl)imidazole-4-carboxamido]succinate = 5-amino-1-(5-phospho-beta-D-ribosyl)imidazole-4-carboxamide + fumarate [RHEA:23920]
